Nitrate reduction (assimilation) in Sinorhizobium saheli

Class: Nitrogen metabolism. Proteins placed by automatic annotation (unreviewed entries).

Other members. Genes: ATB98_06745 (A0A178Y3F4)
